# RNA biosynthesis > organelle machinery > RNA polymerase activities > plastid-encoded RNA polymerase (PEP) complex > regulatory co-factor components > component TAC16

Organism: Zoysia japonica ssp. nagirizaki
Source: MapMan bin assignment (PLAZA 5.0)

Genes assigned to this bin (1):
- Zjn_sc00158.1.g00260.1.sm.mkhc

Identifier: 15.6.1.2.3.6
Parent bin: RNA biosynthesis > organelle machinery > RNA polymerase activities > plastid-encoded RNA polymerase (PEP) complex > regulatory co-factor components
